Urea degradation in Litoreibacter janthinus

Class: Nitrogen metabolism. Proteins placed by automatic annotation (unreviewed entries).

Sub-pathway: CO(2) and NH(3) from urea (urease route)
Step 1 of 1: urease (EC 3.5.1.5). Genes: ureA (SAMN04488002_0449, A0A1I6FWE0), ureB (SAMN04488002_0450, A0A1I6FWF4), ureC (SAMN04488002_0452, A0A1I6FWT3)
  urea + 2 H2O + H(+) = hydrogencarbonate + 2 NH4(+) [RHEA:20557]
